Oxylipin biosynthesis in Gossypium darwinii

Class: Lipid metabolism. Proteins placed by automatic annotation (unreviewed entries).

Other members. Genes: ES288_D13G135200v1 (A0A5D2A126), ES288_D10G062100v1 (A0A5D2AYA2), ES288_D09G255500v1 (A0A5D2BGK4), ES288_D08G063400v1 (A0A5D2BH91), ES288_D08G063100v1 (A0A5D2BJE6), ES288_D08G062900v1 (A0A5D2BK06), ES288_D08G097300v1 (A0A5D2BKR5), ES288_D08G261000v1 (A0A5D2BNL9), ES288_D08G260700v1 (A0A5D2BQV5), ES288_D08G260900v1 (A0A5D2BR78), ES288_D06G258900v1 (A0A5D2CDD5), ES288_D06G259000v1 (A0A5D2CEE7), ES288_D05G073300v1 (A0A5D2CGP3), ES288_D02G047000v1 (A0A5D2DCR6), ES288_D02G188600v1 (A0A5D2DG58), ES288_A13G129900v1 (A0A5D2DZR0), ES288_A10G062500v1 (A0A5D2EXR4), ES288_A09G254300v1 (A0A5D2FDG8), ES288_A08G057900v1 (A0A5D2FG43), ES288_A08G057500v1 (A0A5D2FI42), ES288_A08G057800v1 (A0A5D2FIG1), ES288_A08G246400v1 (A0A5D2FPB7), ES288_A08G246100v1 (A0A5D2FQ64), ES288_A08G246200v1 (A0A5D2FSP6), ES288_A07G231700v1 (A0A5D2FYN2), ES288_A06G246100v1 (A0A5D2GB97), ES288_A05G071800v1 (A0A5D2GD98), ES288_A03G157600v1 (A0A5D2H705), ES288_A02G038000v1 (A0A5D2H9T2)
